Pathway: RNA degradation - Arvicanthis niloticus (African grass rat)
KEGG pathway anu03018
Organism: Arvicanthis niloticus (African grass rat) (Eukaryotes > Animals > Mammals > Rodents)
Projected from a reference pathway through KEGG orthologs, so not all of it need apply to this organism.
Class: Genetic Information Processing > Folding, sorting and degradation

[Interactions and regulation (reference wiring, genes placed by orthology)]
* Pan2 binds Pan3.
* Pabpc1l2b group (Pabpc1l2b, Pabpc5, Pabpc1l, Pabpc4l, Pabpc4, Pabpc1, 117694013 [PABPC]) binds Btg4/Tob1/Btg3.
* Pabpc1l2b group activates Pan3 by binding.
* Pabpc1l2b group activates Cnot8/Cnot7.

[Genes]
* Pfkp (117713608): ATP-dependent 6-phosphofructokinase, platelet type isoform X1 [K00850; EC 2.7.1.11]
* Pfkm (117719354): ATP-dependent 6-phosphofructokinase, muscle type [K00850; EC 2.7.1.11]
* Pfkl (117724408): ATP-dependent 6-phosphofructokinase, liver type [K00850; EC 2.7.1.11]
* Pnpt1 (117712657): polyribonucleotide nucleotidyltransferase 1, mitochondrial [K00962; EC 2.7.7.8]
* Parn (117711909): poly(A)-specific ribonuclease PARN isoform X1 [K01148; EC 3.1.13.4]
* Pnldc1 (143440051): poly(A)-specific ribonuclease PNLDC1 isoform X1 [K01148; EC 3.1.13.4]
* 117702263: beta-enolase [K01689; EC 4.2.1.11]
* Eno1 (117708338): alpha-enolase [K01689; EC 4.2.1.11]
* Eno3 (117710670): beta-enolase [K01689; EC 4.2.1.11]
* 117711680: LOW QUALITY PROTEIN: alpha-enolase-like [K01689; EC 4.2.1.11]
* Eno2 (117714771): gamma-enolase [K01689; EC 4.2.1.11]
* 117715773: alpha-enolase-like [K01689; EC 4.2.1.11]
* Tent4b (117723080): terminal nucleotidyltransferase 4B isoform X1 [K03514; EC 2.7.7.19]
* Tent4a (117723701): terminal nucleotidyltransferase 4A isoform X1 [K03514; EC 2.7.7.19]
* Exosc9 (117706716): exosome complex component RRP45 [K03678]
* Exosc2 (117702672): exosome complex component RRP4 [K03679]
* Hspa9 (117719545): stress-70 protein, mitochondrial [K04043]
* 117693637: LOW QUALITY PROTEIN: 60 kDa heat shock protein, mitochondrial-like [K04077; EC 5.6.1.7]
* 117700686: 60 kDa heat shock protein, mitochondrial-like [K04077; EC 5.6.1.7]
* Hspd1 (117705537): 60 kDa heat shock protein, mitochondrial [K04077; EC 5.6.1.7]
* Exosc1 (117712550): exosome complex component CSL4 [K07573]
* Cnot4 (117720584): CCR4-NOT transcription complex subunit 4 isoform X1 [K10643; EC 2.3.2.27]
* 117701601: exosome complex component RRP41 [K11600]
* Exosc4 (117719398): exosome complex component RRP41 [K11600]
* Pan2 (117696246): PAB-dependent poly(A)-specific ribonuclease subunit 2 [K12571; EC 3.1.13.4]
* Pan2 (143436359): PAN2-PAN3 deadenylation complex catalytic subunit PAN2 isoform X1 [K12571; EC 3.1.13.4]
* Pan3 (117697856): PAB-dependent poly(A)-specific ribonuclease subunit 3 [K12572]
* Cnot3 (143440885): CCR4-NOT transcription complex subunit 3 [K12580]
* Cnot8 (117711180): CCR4-NOT transcription complex subunit 7/8 [K12581]
* Cnot7 (117721532): CCR4-NOT transcription complex subunit 7/8 [K12581]
* Dcps (143438943): m7GpppX diphosphatase [K12584; EC 3.6.1.59]
* Dis3 (117705554): exosome complex exonuclease DIS3/RRP44 [K12585; EC 3.1.13.-]
* Exosc8 (117706684): exosome complex component RRP43 [K12586]
* Exosc6 (117723167): exosome complex component MTR3 [K12587]
* Exosc7 (117693281): exosome complex component RRP42 [K12589]
* Exosc5 (117696185): exosome complex component RRP46 [K12590]
* Exosc10 (117708515): exosome complex exonuclease RRP6 [K12591; EC 3.1.13.-]
* 117701817: exosome complex protein LRP1 [K12592]
* C1d (117712359): exosome complex protein LRP1 [K12592]
* Mphosph6 (117723512): M-phase phosphoprotein 6, animal type [K12593]
* Zcchc7 (117708336): protein AIR1/2 [K12597]
* Mtrex (117723769): exosome RNA helicase MTR4 [K12598; EC 5.6.2.6]
* Skic2 (117724366): superkiller complex protein 2 [K12599; EC 5.6.2.6]
* Ttc37 (117700445): tetratricopeptide repeat protein 37 [K12600]
* Skic3 (143440336): superkiller protein 3 [K12600]
* Skic8 (143439229): WD repeat-containing protein 61 [K12602]
* Cnot6l (117699750): CCR4-NOT transcription complex subunit 6 [K12603; EC 3.1.13.4]
* Cnot6 (117710089): CCR4-NOT transcription complex subunit 6 isoform X2 [K12603; EC 3.1.13.4]
* Cnot6l (143439838): CCR4-NOT transcription complex subunit 6-like isoform X1 [K12603; EC 3.1.13.4]
* Cnot1 (117723068): CCR4-NOT transcription complex subunit 1 [K12604]
* Cnot2 (117696243): CCR4-NOT transcription complex subunit 2 isoform X1 [K12605]
* Cnot2 (143436205): CCR4-NOT transcription complex subunit 2 [K12605]
* Cnot9 (117705064): CCR4-NOT transcription complex subunit 9 [K12606]
* Cnot10 (117693401): CCR4-NOT transcription complex subunit 10 [K12607]
* Dcp1a (117705041): mRNA-decapping enzyme 1A [K12610; EC 3.-.-.-]
* Dcp1b (117715085): mRNA-decapping enzyme 1B [K12611; EC 3.-.-.-]
* Dcp2 (117719883): m7GpppN-mRNA hydrolase isoform X1 [K12613; EC 3.6.1.62]
* Ddx6 (117699010): probable ATP-dependent RNA helicase DDX6 [K12614; EC 5.6.2.7]
* Ddx6 (143439095): putative ATP-dependent RNA helicase DDX6 [K12614; EC 5.6.2.7]
* Edc3 (117698971): enhancer of mRNA-decapping protein 3 [K12615]
* Edc4 (117723032): enhancer of mRNA-decapping protein 4 [K12616]
* Patl1 (117713508): DNA topoisomerase 2-associated protein PAT1 [K12617]
* Xrn1 (117693268): 5'-3' exoribonuclease 1 [K12618; EC 3.1.13.-]
* Xrn2 (117703332): 5'-3' exoribonuclease 2 [K12619; EC 3.1.13.-]
* Lsm1 (117721606): U6 snRNA-associated Sm-like protein LSm1 [K12620]
* Lsm2 (117724503): U6 snRNA-associated Sm-like protein LSm2 [K12621]
* Lsm3 (117714654): U6 snRNA-associated Sm-like protein LSm3 [K12622]
* Lsm4 (117721993): U6 snRNA-associated Sm-like protein LSm4 [K12623]
* Lsm5 (117720770): U6 snRNA-associated Sm-like protein LSm5 [K12624]
* Lsm6 (117722915): U6 snRNA-associated Sm-like protein LSm6 [K12625]
* Lsm7 (143435816): U6 snRNA-associated Sm-like protein LSm7 [K12626]
* Lsm8 (117720507): U6 snRNA-associated Sm-like protein LSm8 [K12627]
* Pabpc1l2b (117693989): polyadenylate-binding protein [K13126]
* 117694013: polyadenylate-binding protein [K13126]
* Pabpc5 (117694782): polyadenylate-binding protein [K13126]
* Pabpc1l (117703850): polyadenylate-binding protein [K13126]
* Pabpc4l (117707645): polyadenylate-binding protein [K13126]
* Pabpc4 (117708505): polyadenylate-binding protein [K13126]
* Pabpc1 (117718521): polyadenylate-binding protein [K13126]
* Dhx36 (117706922): ATP-dependent DNA/RNA helicase DHX36 [K14442; EC 5.6.2.6]
* Btg4 (117699330): protein BTG4 [K14443]
* Tob1 (117711682): protein Tob1 [K14443]
* Btg3 (117718284): protein BTG3 [K14443]
* 117693594: U8 snoRNA-decapping enzyme-like [K16855; EC 3.6.1.62, 3.6.1.64]
* 117693867: U8 snoRNA-decapping enzyme isoform X2 [K16855; EC 3.6.1.62, 3.6.1.64]
* Dis3l (117699021): DIS3-like exonuclease 1 [K18681; EC 3.1.13.-]
